Staphylococcus pseudintermedius HSP276

Carbohydrate-active enzymes of this genome, by CAZy family (locus or protein name [GenBank protein]).
Taxonomy ID: 283734
Lineage: cellular organisms; Bacteria; Bacillati; Bacillota; Bacilli; Caryophanales; Staphylococcaceae; Staphylococcus; Staphylococcus intermedius group
Glycoside Hydrolases (GH) in 12 proteins; GlycosylTransferases (GT) in 24 proteins; Carbohydrate Esterases (CE) in 1 proteins; Carbohydrate-Binding Modules (CBM) in 2 proteins

GH1
  K9F06_02995 (LacG) [UAS66351.1]
GH2
  K9F06_01120 [UAS66017.1]
GH4
  K9F06_11750 [UAS65726.1]
GH13
  K9F06_11580 (TreC) [UAS65705.1]
GH20
  K9F06_00660 [UAS65935.1]
GH35
  K9F06_00555 [UAS65915.1]
GH73
  K9F06_08760 [UAS65247.1]
  K9F06_01385 [UAS66062.1]
  K9F06_04885 [UAS66625.1]
  K9F06_02455 [UAS66258.1]
GH101
  K9F06_00530 [UAS65910.1]
GHnc
  K9F06_01630 [UAS66104.1]
GT2
  K9F06_09960 (fragment) [UAS65450.1]
  K9F06_00680 (PgaC) [UAS65938.1]
  K9F06_09965 (fragment) [UAS65451.1]
  K9F06_01435 [UAS66071.1]
  K9F06_10030 [UAS65464.1]
  K9F06_08720 [UAS65240.1]
GT4
  K9F06_06420 (BshA) [UAS64841.1]
  K9F06_01440 [UAS66072.1]
  K9F06_00880 (GtfA) [UAS65974.1]
  K9F06_08705 [UAS65237.1]
  K9F06_01095 [UAS66012.1]
  K9F06_01450 [UAS66074.1]
  K9F06_02130 [UAS66195.1]
  K9F06_08690 [UAS65234.1]
GT8
  K9F06_00885 (GtfB) [UAS65975.1]
GT26
  K9F06_10390 [UAS65527.1]
GT28
  K9F06_08930 [UAS65276.1]
  K9F06_06580 [UAS64869.1]
GT51
  K9F06_06460 [UAS64849.1]
  K9F06_05085 [UAS66660.1]
  K9F06_04210 (SgtB) [UAS66541.1]
GT119
  K9F06_03575 [UAS66445.1]
  K9F06_08390 [UAS65180.1]
GTnc
  K9F06_10075 [UAS65472.1]
CE9
  K9F06_00580 (NagA) [UAS65920.1]
CBM50
  K9F06_06320 (EbpS) [UAS64827.1]
CBM50+CBM50
  K9F06_10245 [UAS65503.1]